MapMan bin: RNA processing > pre-mRNA splicing > spliceosome assembly and disassembly > Intron-Lariat Spliceosome (ILS) complex > helicase component Prp43
Species: Oryza alta
Database: MapMan bin assignment (PLAZA 5.0)
Identifier: 16.2.7.3.3
Parent bin: RNA processing > pre-mRNA splicing > spliceosome assembly and disassembly > Intron-Lariat Spliceosome (ILS) complex

Genes assigned to this bin (1):
- GWHGAZTO073898
